Protein sumoylation in Plasmodium malariae

Class: Protein modification. Proteins placed by automatic annotation (unreviewed entries).

Other members. Genes: UBA2 (PMUG01_14071200, A0A1A8WIY3), PmUG01_11025400 (PMUG01_11025400, A0A1D3SNM4), PmUG01_12065700 (PMUG01_12065700, A0A1D3SQV5)
